Organism: Marivita hallyeonensis. Proteins placed by automatic annotation (unreviewed entries).

Sub-pathway: heme O from protoheme
Step 1 of 1: heme o synthase (EC 2.5.1.141). Genes: ctaB (SAMN05443551_3393, A0A1M5WDH5)
  heme b + (2E,6E)-farnesyl diphosphate + H2O = Fe(II)-heme o + diphosphate [RHEA:28070]

Pathway: heme O biosynthesis (porphyrin-containing compound metabolism) in Marivita hallyeonensis.
